Organism: Ostreococcus lucimarinus
Source: MapMan bin assignment (Mercator4 X4, Ensembl Plants 39) (part 1 of 2)

Genes assigned to this bin (3847):
OSTLU_25207, OSTLU_29468, OSTLU_15647, OSTLU_15249, OSTLU_5336, OSTLU_94405, OSTLU_32345, OSTLU_17994, OSTLU_87326, OSTLU_33181, OSTLU_92995, OSTLU_16702, OSTLU_15852, OSTLU_28830, OSTLU_29594, OSTLU_92132, OSTLU_23932, OSTLU_50142, OSTLU_32249, OSTLU_44390, OSTLU_15305, OSTLU_92169, OSTLU_14769, OSTLU_15310, OSTLU_27908,
OSTLU_16903, OSTLU_17508, OSTLU_27575, OSTLU_30725, OSTLU_31426, OSTLU_92112, OSTLU_28500, OSTLU_4675, OSTLU_16734, OSTLU_29463, OSTLU_32959, OSTLU_15984, OSTLU_6927, SDG3515, OSTLU_93196, OSTLU_27238, OSTLU_30536, OSTLU_8174, OSTLU_7743, OSTLU_2634, OSTLU_16447, OSTLU_30759, OSTLU_24019, OSTLU_28357, OSTLU_41366,
HMGB3502, OSTLU_16462, OSTLU_93480, OSTLU_33073, OSTLU_17623, OSTLU_93767, OSTLU_32836, OSTLU_43453, OSTLU_24511, OSTLU_92463, OSTLU_35741, OSTLU_35596, PPR2, OSTLU_26272, OSTLU_24369, OSTLU_10035, OSTLU_28332, OSTLU_14379, OSTLU_29549, OSTLU_94162, OSTLU_2933, OSTLU_34016, OSTLU_94169, OSTLU_14193, OSTLU_93514,
OSTLU_26625, OSTLU_31752, OSTLU_26080, OSTLU_41622, OSTLU_29850, OSTLU_15848, OSTLU_24326, OSTLU_26360, OSTLU_93237, OSTLU_29006, Rsp1, OSTLU_33356, OSTLU_41232, OSTLU_19075, OSTLU_15675, OSTLU_32975, OSTLU_23929, OSTLU_33075, OSTLU_14174, OSTLU_31867, OSTLU_15879, OSTLU_30290, OSTLU_34350, OSTLU_92063, OSTLU_34546,
OSTLU_87106, OSTLU_14443, OSTLU_23987, OSTLU_7521, OSTLU_93111, OSTLU_26326, OSTLU_18694, OSTLU_29083, OSTLU_29265, OSTLU_89617, OSTLU_31048, OSTLU_32450, OSTLU_17088, OSTLU_2596, OSTLU_33193, OSTLU_7831, OSTLU_94831, OSTLU_17033, OSTLU_26186, OSTLU_29331, OSTLU_31349, OSTLU_30418, OSTLU_30455, OSTLU_28705, OSTLU_92735,
OSTLU_6100, SDG3522, OSTLU_88075, OSTLU_33433, OSTLU_15699, OSTLU_2143, OSTLU_31114, OSTLU_30845, OSTLU_24559, OSTLU_30196, OSTLU_33120, OSTLU_27600, OSTLU_93992, OSTLU_31389, OSTLU_94458, OSTLU_93610, OSTLU_19126, OSTLU_27233, OSTLU_7517, OSTLU_17059, OSTLU_92648, OSTLU_31860, OSTLU_92198, OSTLU_30911, OSTLU_46449,
OSTLU_31677, OSTLU_31878, OSTLU_33099, OSTLU_32554, OSTLU_28134, OSTLU_29564, OSTLU_18193, OSTLU_18551, OSTLU_46582, OSTLU_31362, OSTLU_27221, OSTLU_33153, OSTLU_13583, OSTLU_16060, OSTLU_9940, OSTLU_26194, OSTLU_27775, OSTLU_26400, OSTLU_33476, OSTLU_31583, OSTLU_94785, OSTLU_29291, OSTLU_31895, OSTLU_26861, OSTLU_30903,
OSTLU_93530, OSTLU_28136, OSTLU_13604, OSTLU_28645, OSTLU_93291, OSTLU_31832, smo1, OSTLU_92998, OSTLU_87206, OSTLU_27056, OSTLU_28342, OSTLU_27068, OSTLU_32809, OSTLU_7734, OSTLU_31018, OSTLU_32907, OSTLU_30952, OSTLU_16445, OSTLU_28380, OSTLU_93255, OSTLU_33330, OSTLU_9544, OSTLU_24484, OSTLU_33188, OSTLU_94029,
OSTLU_93180, OSTLU_93505, OSTLU_25482, OSTLU_31217, OSTLU_26975, OSTLU_25086, OSTLU_92283, OSTLU_32322, OSTLU_29799, OSTLU_17829, OSTLU_26086, OSTLU_26558, OSTLU_24143, OSTLU_18130, OSTLU_87131, OSTLU_17981, OSTLU_30928, OSTLU_92330, OSTLU_30630, OSTLU_32810, OSTLU_30377, OSTLU_92656, OSTLU_28256, OSTLU_27938, OSTLU_28747,
OSTLU_92764, OSTLU_25632, OSTLU_27876, OSTLU_28748, OSTLU_16634, OSTLU_9615, OSTLU_8502, OSTLU_93818, OSTLU_92245, OSTLU_18490, OSTLU_16190, OSTLU_13634, OSTLU_5749, OSTLU_31360, OSTLU_92362, OSTLU_51145, OSTLU_10507, OSTLU_24687, OSTLU_29838, OSTLU_29259, OSTLU_33380, OSTLU_26160, OSTLU_28977, OSTLU_85999, OSTLU_32703,
VDR1, OSTLU_30539, OSTLU_94153, OSTLU_25982, OSTLU_13842, OSTLU_26825, OSTLU_28579, OSTLU_17423, OSTLU_93054, OSTLU_27322, OSTLU_26518, OSTLU_31886, OSTLU_29205, OSTLU_27850, OSTLU_30465, OSTLU_15226, HMGB3503, OSTLU_17757, OSTLU_25712, OSTLU_33001, OSTLU_15138, OSTLU_15263, OSTLU_14581, OSTLU_7373, OSTLU_16639,
OSTLU_29819, OSTLU_31787, OSTLU_24608, PtpA, OSTLU_32014, OSTLU_26516, OSTLU_27790, OSTLU_93007, OSTLU_31545, OSTLU_32821, OSTLU_16521, OSTLU_29575, OSTLU_31919, OSTLU_27034, OSTLU_86304, OSTLU_87446, OSTLU_37283, OSTLU_18070, OSTLU_6169, OSTLU_15613, OSTLU_13022, OSTLU_32798, OSTLU_31588, TPR5, SDG3519,
OSTLU_92810, OSTLU_24408, OSTLU_27497, OSTLU_26607, OSTLU_27973, OSTLU_13808, OSTLU_15286, OSTLU_29888, OSTLU_31796, OSTLU_40218, OSTLU_24165, OSTLU_27585, OSTLU_31046, OSTLU_5654, OSTLU_9781, ATX1, OSTLU_29976, OSTLU_8522, OSTLU_10396, OSTLU_40949, OSTLU_92651, OSTLU_30577, OSTLU_29390, OSTLU_17126, OSTLU_25671,
OSTLU_31665, OSTLU_9151, OSTLU_28933, OSTLU_41587, OSTLU_39839, OSTLU_29430, OSTLU_9928, OSTLU_93741, OSTLU_26039, OSTLU_24628, OSTLU_7649, OSTLU_8503, OSTLU_27929, OSTLU_92622, OSTLU_9534, OSTLU_8728, OSTLU_40339, OSTLU_32981, OSTLU_33202, OSTLU_31940, OSTLU_8448, OSTLU_27762, OSTLU_26849, OSTLU_26496, OSTLU_19144,
OSTLU_34665, OSTLU_31691, OSTLU_13916, OSTLU_29805, OSTLU_27898, OSTLU_92174, OSTLU_89208, OSTLU_31290, OSTLU_32827, OSTLU_32330, OSTLU_14376, OSTLU_25461, OSTLU_25601, OSTLU_24915, OSTLU_36370, OSTLU_86812, OSTLU_25626, OSTLU_25883, OSTLU_93954, OSTLU_25801, OSTLU_39292, OSTLU_92142, OSTLU_7883, OSTLU_31390, OSTLU_33526,
OSTLU_92152, OSTLU_23877, OSTLU_94380, OSTLU_16435, OSTLU_51418, OSTLU_93639, OSTLU_14132, OSTLU_17640, OSTLU_28233, OSTLU_19157, OSTLU_27952, OSTLU_93883, OSTLU_32049, OSTLU_18645, OSTLU_36648, OSTLU_15401, OSTLU_16627, OSTLU_7029, OSTLU_26927, OSTLU_31838, OSTLU_17301, OSTLU_28844, OSTLU_27403, OSTLU_92649, OSTLU_28230,
OSTLU_32028, OSTLU_30227, OSTLU_33610, OSTLU_26740, OSTLU_15955, OSTLU_16788, OSTLU_17552, OSTLU_29276, OSTLU_95034, OSTLU_32476, OSTLU_31358, OSTLU_27446, OSTLU_15997, OSTLU_93035, OSTLU_39373, OSTLU_92442, OSTLU_30479, OSTLU_7955, OSTLU_26692, OSTLU_31334, OSTLU_9611, OSTLU_92220, OSTLU_30797, OSTLU_28422, OSTLU_24233,
OSTLU_31786, OSTLU_24493, OSTLU_92816, OSTLU_25262, OSTLU_26147, OSTLU_88189, OSTLU_32980, OSTLU_31113, OSTLU_33254, OSTLU_27686, OSTLU_28848, OSTLU_18772, OSTLU_31221, OSTLU_30343, OSTLU_87071, OSTLU_93963, TrxG, Maf, OSTLU_16913, OSTLU_92477, OSTLU_8500, OSTLU_14611, OSTLU_28491, OSTLU_92077, OSTLU_42864,
OSTLU_29704, Olp2, OSTLU_17041, OSTLU_34179, OSTLU_15635, OSTLU_26069, OSTLU_16877, OSTLU_25000, OSTLU_28743, OSTLU_29260, OSTLU_26340, OSTLU_39912, OSTLU_93242, OSTLU_3732, OSTLU_92090, OSTLU_15682, OSTLU_95041, OSTLU_17805, OSTLU_30300, OSTLU_24914, OSTLU_17039, OSTLU_43691, OSTLU_88913, OSTLU_18081, OSTLU_19190,
OSTLU_32881, OSTLU_32957, OSTLU_51641, OSTLU_17602, FBP16-7, OSTLU_31897, OSTLU_33600, OSTLU_17555, OSTLU_93591, OSTLU_33232, OSTLU_41320, OSTLU_15639, PRPS6, OSTLU_27806, OSTLU_94516, OSTLU_92071, OSTLU_27604, OSTLU_33485, OSTLU_15568, OSTLU_32200, OSTLU_28994, OSTLU_93617, OSTLU_14343, OSTLU_33567, OSTLU_32555,
OSTLU_14022, OSTLU_18317, OSTLU_26633, OSTLU_9311, OSTLU_93229, OSTLU_7586, OSTLU_31861, OSTLU_89323, OSTLU_24833, OSTLU_30863, OSTLU_33440, OSTLU_37177, OSTLU_29289, OSTLU_14867, OSTLU_29847, OSTLU_25387, OSTLU_33413, OSTLU_51122, SDG3526, OSTLU_32166, OSTLU_6391, OSTLU_5707, OSTLU_28992, OSTLU_26255, OSTLU_29207,
OSTLU_33634, OSTLU_16147, OSTLU_36578, OSTLU_26372, OSTLU_6947, OSTLU_14846, OSTLU_33410, OSTLU_24583, OSTLU_25653, OSTLU_32178, OSTLU_16616, OSTLU_16425, OSTLU_30735, OSTLU_24393, OSTLU_14538, OSTLU_14789, OSTLU_16926, OSTLU_13919, OSTLU_16762, OSTLU_29448, OSTLU_16850, OSTLU_15917, OSTLU_28123, OSTLU_47858, OSTLU_28437,
OSTLU_7168, OSTLU_13579, OSTLU_28402, OSTLU_27253, OSTLU_16795, OSTLU_38761, OSTLU_93885, OSTLU_26500, OSTLU_28448, OSTLU_28912, OSTLU_14383, OSTLU_13557, OSTLU_24516, OSTLU_92734, OSTLU_86934, OSTLU_27707, OSTLU_28307, OSTLU_32157, OSTLU_18884, OSTLU_94480, OSTLU_94731, OSTLU_28750, OSTLU_24893, OSTLU_33237, OSTLU_31475,
OSTLU_29383, OSTLU_52127, OSTLU_37792, PRPL31, OSTLU_19010, OSTLU_92560, OSTLU_10530, OSTLU_31751, OSTLU_13876, OSTLU_18615, OSTLU_26658, OSTLU_31722, OSTLU_24167, OSTLU_16133, OSTLU_18226, OSTLU_93572, OSTLU_93034, OSTLU_92857, OSTLU_33240, OSTLU_31906, OSTLU_8006, OSTLU_7983, OSTLU_13734, OSTLU_93929, OSTLU_29897,
OSTLU_23942, OSTLU_16814, OSTLU_29247, OSTLU_28876, OSTLU_8430, CSD2, OSTLU_13941, OSTLU_33395, OSTLU_33044, OSTLU_31890, OSTLU_32687, OSTLU_31748, OSTLU_33010, OSTLU_13799, OSTLU_92660, OSTLU_27043, OSTLU_24228, OSTLU_25349, CYN15, OSTLU_32711, OSTLU_93288, OSTLU_32466, OSTLU_26292, OSTLU_40737, OSTLU_89537,
OSTLU_26192, OSTLU_2897, OSTLU_26128, OSTLU_17874, OSTLU_18795, OSTLU_92456, OSTLU_18359, OSTLU_87673, OSTLU_30645, OSTLU_25654, OSTLU_92812, OSTLU_28892, OSTLU_9194, OSTLU_31356, OSTLU_26208, OSTLU_31294, OSTLU_2351, OSTLU_32817, OSTLU_28445, OSTLU_31305, OSTLU_18137, OSTLU_31642, OSTLU_29501, OSTLU_31590, OSTLU_92056,
OSTLU_29548, OSTLU_26335, OSTLU_30820, OSTLU_28170, OSTLU_15606, OSTLU_15693, Unk1, OSTLU_24522, OSTLU_27128, OSTLU_18609, OSTLU_33502, OSTLU_93914, PPR5, OSTLU_25523, OSTLU_25061, OSTLU_31969, Osp1, OSTLU_92399, OSTLU_33581, OSTLU_40512, OSTLU_33223, OSTLU_3811, MRPL18, OSTLU_26730, OSTLU_93944,
OSTLU_26816, OSTLU_94311, OSTLU_28373, OSTLU_25071, OSTLU_18450, OSTLU_29234, OSTLU_34345, OSTLU_28193, OSTLU_33434, OSTLU_33363, OSTLU_93419, OSTLU_27880, OSTLU_28926, OSTLU_25591, OSTLU_5598, OSTLU_13677, OSTLU_27483, OSTLU_26872, OSTLU_10245, OSTLU_25904, OSTLU_16362, OSTLU_30335, OSTLU_39836, OSTLU_17486, OSTLU_18911,
OSTLU_28801, OSTLU_45316, OSTLU_19130, OSTLU_94781, OSTLU_28928, OSTLU_93854, OSTLU_89724, OSTLU_8045, OSTLU_32186, OSTLU_92586, OSTLU_31218, OSTLU_87319, OSTLU_26534, OSTLU_27991, OSTLU_30869, OSTLU_93448, OSTLU_31071, OSTLU_26967, OSTLU_17136, OSTLU_16239, OSTLU_27067, OSTLU_8734, OSTLU_18632, OSTLU_5800, OSTLU_7887,
OSTLU_32864, OSTLU_31573, OSTLU_27627, OSTLU_45446, OSTLU_28669, OSTLU_18417, OSTLU_26574, OSTLU_31792, OSTLU_28118, OSTLU_17129, OSTLU_87388, OSTLU_17931, OSTLU_23854, OSTLU_27965, OSTLU_31539, OSTLU_27993, OSTLU_32164, OSTLU_93862, OSTLU_18950, OSTLU_16449, OSTLU_16650, OSTLU_26429, OSTLU_31465, OSTLU_32017, OSTLU_33139,
OSTLU_13870, OSTLU_32511, OSTLU_29688, OSTLU_14178, OSTLU_24634, OSTLU_24976, OSTLU_86901, OSTLU_17433, OSTLU_6079, OSTLU_92634, OSTLU_31872, OSTLU_24310, OSTLU_43531, OSTLU_29324, OSTLU_93238, OSTLU_33447, OSTLU_31943, OSTLU_34095, SDG3511, OSTLU_14186, OSTLU_31468, OSTLU_35856, OSTLU_31527, OSTLU_23820, OSTLU_32199,
OSTLU_29915, OSTLU_30657, OSTLU_16187, OSTLU_32108, OSTLU_30357, OSTLU_42552, OSTLU_87022, OSTLU_29820, OSTLU_26639, OSTLU_33431, OSTLU_24646, OSTLU_15274, OSTLU_30856, OSTLU_33876, OSTLU_15789, OSTLU_26318, OSTLU_29864, OSTLU_18953, OSTLU_14734, DMT3503, OSTLU_94049, OSTLU_18136, OSTLU_27045, OSTLU_92819, OSTLU_25248,
OSTLU_29812, OSTLU_18661, OSTLU_3538, OSTLU_14025, OSTLU_15399, OSTLU_26067, OSTLU_26027, OSTLU_94219, OSTLU_23818, ARID3501, OSTLU_39592, OSTLU_7335, OSTLU_92247, OSTLU_16503, OSTLU_7576, OSTLU_3281, HecR, OSTLU_29100, OSTLU_27735, OSTLU_34428, OSTLU_32441, OSTLU_32648, OSTLU_89355, OSTLU_13858, OSTLU_29570,
OSTLU_38617, OSTLU_25231, OSTLU_9423, OSTLU_13863, OSTLU_26628, OSTLU_23817, OSTLU_26012, OSTLU_92803, OSTLU_31079, OSTLU_88061, OSTLU_31498, OSTLU_5358, OSTLU_13608, OSTLU_28837, OSTLU_93463, OSTLU_37290, OSTLU_89194, OSTLU_14048, OSTLU_92960, OSTLU_30239, OSTLU_51237, OSTLU_86220, OSTLU_42140, OSTLU_27754, OSTLU_24266,
OSTLU_18121, OSTLU_31075, OSTLU_18262, OSTLU_18783, OSTLU_29977, OSTLU_42734, OSTLU_15464, OSTLU_87610, OSTLU_29413, OSTLU_14910, OSTLU_18196, OSTLU_26847, OSTLU_92186, OSTLU_29002, OSTLU_32880, OSTLU_16550, OSTLU_9112, OSTLU_32609, OSTLU_24507, OSTLU_29467, Orfan157, OSTLU_19192, OSTLU_33315, OSTLU_16756, OSTLU_27357,
OSTLU_30719, OSTLU_3270, NFE3501, OSTLU_27416, OSTLU_28676, OSTLU_32615, OSTLU_13886, OSTLU_26719, OSTLU_31882, OSTLU_18354, OSTLU_89077, OSTLU_93930, OSTLU_95003, ELIP19, OSTLU_32756, OSTLU_27932, OSTLU_27002, OSTLU_29789, OSTLU_28486, OSTLU_33561, OSTLU_28698, OSTLU_30664, SUT1, OSTLU_26324, OSTLU_29462,
OSTLU_29108, OSTLU_27704, OSTLU_16605, OSTLU_27817, OSTLU_17308, OSTLU_26612, OSTLU_28260, OSTLU_28420, OSTLU_94779, OSTLU_24827, OSTLU_28499, OSTLU_26435, OSTLU_29879, OSTLU_7305, OSTLU_93033, OSTLU_92778, OSTLU_29632, OSTLU_93864, OSTLU_16557, OSTLU_15766, DMT3501, OSTLU_93986, OSTLU_24487, OSTLU_32335, OSTLU_29534,
OSTLU_27553, OSTLU_92976, OSTLU_29096, OSTLU_33008, OSTLU_93633, OSTLU_30352, OSTLU_92454, OSTLU_31667, OSTLU_30355, HemK, OSTLU_92376, Oxr1, OSTLU_31797, OSTLU_92674, OSTLU_92151, TPR6, OSTLU_27533, OSTLU_92127, OSTLU_31963, OSTLU_26916, OSTLU_9878, OSTLU_33532, OSTLU_26676, Unk2, OSTLU_89710,
OSTLU_31803, OSTLU_32593, OSTLU_31734, OSTLU_28130, OSTLU_28278, OSTLU_19178, OSTLU_31589, OSTLU_93544, OSTLU_30839, OSTLU_16130, OSTLU_28221, OSTLU_33338, Mak16, OSTLU_30469, OSTLU_29440, OSTLU_33197, OSTLU_31621, OSTLU_93023, OSTLU_92913, OSTLU_28981, OSTLU_1494, OSTLU_29647, OSTLU_8942, OSTLU_33195, OSTLU_16519,
OSTLU_8142, OSTLU_26083, OSTLU_28242, OSTLU_37132, OSTLU_29648, OSTLU_18387, OSTLU_30920, OSTLU_14046, OSTLU_92098, OSTLU_25702, OSTLU_10308, OSTLU_33277, OSTLU_32927, OSTLU_93186, OSTLU_29162, OSTLU_29242, OSTLU_15983, OSTLU_16391, OSTLU_40293, OSTLU_42069, OSTLU_10571, OSTLU_87422, OSTLU_18243, OSTLU_31746, OSTLU_15975,
OSTLU_28901, OSTLU_32038, OSTLU_32831, OSTLU_27050, OSTLU_16609, OSTLU_31754, OSTLU_29883, OSTLU_14406, OSTLU_5166, OSTLU_9885, OSTLU_10572, OSTLU_92699, OSTLU_25714, OSTLU_32009, OSTLU_17077, OSTLU_30936, OSTLU_29104, OSTLU_29163, OSTLU_31868, OSTLU_28582, OSTLU_28018, OSTLU_14015, OSTLU_28714, TraS1, OSTLU_5872,
OSTLU_28893, OSTLU_28428, OSTLU_44011, OSTLU_29981, OSTLU_3710, OSTLU_30481, OSTLU_92989, OSTLU_27998, OSTLU_26649, OSTLU_31070, OSTLU_29673, OSTLU_92667, OSTLU_5235, OSTLU_16004, OSTLU_9500, pks2, OSTLU_9413, OSTLU_38469, OSTLU_27445, OSTLU_29090, OSTLU_29824, OSTLU_27534, OSTLU_43281, DCA1, OSTLU_30956,
OSTLU_29773, OSTLU_29472, OSTLU_30744, OSTLU_32310, Rrp4, OSTLU_16574, OSTLU_24321, OSTLU_24745, OSTLU_30251, OSTLU_41009, OSTLU_40633, OSTLU_14886, OSTLU_27313, OSTLU_27675, OSTLU_18177, OSTLU_33604, OSTLU_18613, OSTLU_93322, OSTLU_31991, OSTLU_27511, OSTLU_16847, OSTLU_7112, OSTLU_14960, OSTLU_27861, CYN14,
OSTLU_30949, OSTLU_26533, OSTLU_89424, OSTLU_18874, OSTLU_43595, OSTLU_31264, OSTLU_27825, OSTLU_25153, OSTLU_29551, OSTLU_25777, OSTLU_13577, OSTLU_30939, OSTLU_93433, OSTLU_94030, OSTLU_27309, OSTLU_93935, OSTLU_24501, OSTLU_89632, OSTLU_7195, OSTLU_31802, OSTLU_94026, OSTLU_39889, PAM1, OSTLU_28473, OSTLU_28711,
OSTLU_28035, OSTLU_32661, OSTLU_8067, OSTLU_28717, OSTLU_29432, OSTLU_4986, OSTLU_25388, OSTLU_18435, OSTLU_6437, OSTLU_92726, OSTLU_31506, OSTLU_93894, OSTLU_33247, OSTLU_32719, OSTLU_35218, OSTLU_8121, OSTLU_93774, OSTLU_26229, OSTLU_29543, OSTLU_88671, OSTLU_24530, OSTLU_32477, OSTLU_18161, OSTLU_31448, OSTLU_42867,
OSTLU_28735, OSTLU_18771, Unk3, OSTLU_32841, OSTLU_12955, OSTLU_29015, OSTLU_27116, OSTLU_5843, OSTLU_24271, OSTLU_94158, OSTLU_28914, OSTLU_92919, OSTLU_18870, OSTLU_32402, OSTLU_33459, OSTLU_13765, OSTLU_32353, OSTLU_27798, OSTLU_35645, OSTLU_10660, OSTLU_94160, OSTLU_29309, OSTLU_26302, OSTLU_93203, OSTLU_33271,
OSTLU_16484, OSTLU_92826, OSTLU_26587, PSBP6, OSTLU_32934, OSTLU_40935, Cup62, OSTLU_32553, OSTLU_31430, OSTLU_15267, OSTLU_33904, OSTLU_31377, OSTLU_26794, OSTLU_27308, OSTLU_28776, OSTLU_25406, OSTLU_92973, OSTLU_16296, Dal3, OSTLU_29867, OSTLU_27232, OSTLU_28798, OSTLU_27263, OSTLU_93006, OSTLU_43765,
OSTLU_19114, OSTLU_7311, OSTLU_18626, OSTLU_26056, OSTLU_92755, OSTLU_31824, OSTLU_92375, OSTLU_29056, OSTLU_89444, OSTLU_17885, OSTLU_28418, OSTLU_31945, OSTLU_28929, OSTLU_25832, OSTLU_14348, OSTLU_17956, OSTLU_41670, OSTLU_94131, OSTLU_15759, OSTLU_18657, OSTLU_8270, OSTLU_31380, OSTLU_27750, OSTLU_14191, OSTLU_23879,
OSTLU_28863, OSTLU_31203, OSTLU_32653, OSTLU_33161, OSTLU_94145, OSTLU_29985, OSTLU_31172, OSTLU_31027, OSTLU_28153, OSTLU_93980, OSTLU_26025, OSTLU_30860, OSTLU_30906, OSTLU_13647, OSTLU_93062, OSTLU_93908, OSTLU_28442, OSTLU_30805, OSTLU_14901, OSTLU_31118, OSTLU_30807, OSTLU_88222, OSTLU_42775, OSTLU_31223, OSTLU_31405,
OSTLU_25650, OSTLU_14657, OSTLU_28915, OSTLU_28503, OSTLU_26622, OSTLU_92228, OSTLU_24370, OSTLU_6791, OSTLU_16199, OSTLU_28070, OSTLU_17478, OSTLU_93620, OSTLU_33298, OSTLU_33208, OSTLU_18475, HMGB3505, OSTLU_93482, OSTLU_24407, OSTLU_92211, OSTLU_17180, OSTLU_8154, OSTLU_16849, OSTLU_24508, OSTLU_9858, OSTLU_92571,
OSTLU_27903, OSTLU_93571, OSTLU_14565, OSTLU_94061, OSTLU_18206, OSTLU_93445, OSTLU_27489, OSTLU_28695, SDG3513, OSTLU_14772, OSTLU_14930, OSTLU_92626, OSTLU_36158, OSTLU_18847, OSTLU_15612, OSTLU_25973, OSTLU_30164, OSTLU_26322, OSTLU_30427, OSTLU_16746, OSTLU_24476, OSTLU_18717, OSTLU_13731, OSTLU_15694, OSTLU_14074,
OSTLU_30394, OSTLU_29097, OSTLU_28431, OSTLU_25858, OSTLU_32011, OSTLU_18085, OSTLU_14690, OSTLU_14187, OSTLU_31233, OSTLU_32770, Fip1, OSTLU_28513, OSTLU_30482, OSTLU_31410, OSTLU_94585, OSTLU_28016, OSTLU_32611, OSTLU_92231, OSTLU_92160, OSTLU_36315, OSTLU_14816, OSTLU_26034, OSTLU_33368, OSTLU_93284, OSTLU_36983,
OSTLU_16178, OSTLU_27872, OSTLU_16471, OSTLU_17471, OSTLU_30954, OSTLU_92865, OSTLU_14470, OSTLU_30366, OSTLU_29045, OSTLU_88419, OSTLU_33078, OSTLU_32978, OSTLU_42284, OSTLU_36001, OSTLU_18927, OSTLU_28855, OSTLU_30609, OSTLU_35045, OSTLU_28283, OSTLU_38066, OSTLU_26009, OSTLU_28955, OSTLU_29098, OSTLU_31266, OSTLU_31496,
OSTLU_28954, OSTLU_27442, OSTLU_32872, OSTLU_18525, OSTLU_31224, OSTLU_29039, OSTLU_39301, OSTLU_15666, OSTLU_92243, CysR, OSTLU_33437, OSTLU_26075, OSTLU_19151, OSTLU_10119, OSTLU_28781, OSTLU_26223, OSTLU_31401, OSTLU_16696, OSTLU_7755, CGE1, OSTLU_29677, OSTLU_92266, OSTLU_18235, OSTLU_24883, OSTLU_30927,
OSTLU_94593, OSTLU_94000, OSTLU_25634, OSTLU_33382, OSTLU_93146, OSTLU_32585, OSTLU_32197, OSTLU_29755, OSTLU_88591, OSTLU_16416, OSTLU_34494, OSTLU_8994, OSTLU_92473, OSTLU_14059, OSTLU_15846, OSTLU_34724, OSTLU_32491, OSTLU_26271, OSTLU_32366, OSTLU_30767, OSTLU_17489, OSTLU_30699, OSTLU_28616, OSTLU_37502, OSTLU_31725,
OSTLU_28596, OSTLU_43645, OSTLU_93561, OSTLU_10664, OSTLU_8514, OSTLU_16184, OSTLU_93059, OSTLU_14511, OSTLU_29894, OSTLU_88811, OSTLU_27264, OSTLU_9648, OSTLU_30478, OSTLU_377, OSTLU_32694, OSTLU_87504, OSTLU_27411, OSTLU_27863, OSTLU_31019, OSTLU_29844, OSTLU_26766, OSTLU_32319, OSTLU_17128, OSTLU_31607, OSTLU_19023,
OSTLU_8354, OSTLU_33596, OSTLU_15098, OSTLU_32534, OSTLU_50194, OSTLU_28451, OSTLU_5718, OSTLU_33613, OSTLU_89332, OSTLU_32331, OSTLU_28113, OSTLU_46635, OSTLU_32117, OSTLU_25861, OSTLU_4406, OSTLU_9005, OSTLU_26021, OSTLU_28291, OSTLU_14850, OSTLU_27889, OSTLU_25493, OSTLU_33299, OSTLU_28517, OSTLU_93022, Unk4,
OSTLU_24759, OSTLU_28090, OSTLU_29000, OSTLU_33352, OSTLU_29408, OSTLU_89084, OSTLU_27622, OSTLU_43234, OSTLU_25066, OSTLU_29567, OSTLU_38467, OSTLU_93921, OSTLU_93378, UreF, OSTLU_15648, OSTLU_26139, PSBS, OSTLU_42708, OSTLU_33480, OSTLU_28834, OSTLU_93712, OSTLU_32216, OSTLU_43015, OSTLU_92888, OSTLU_92240,
OSTLU_33258, OSTLU_8451, OSTLU_16419, OSTLU_33438, OSTLU_87050, OSTLU_31765, OSTLU_16149, OSTLU_31123, OSTLU_26956, OSTLU_35719, OSTLU_33647, OSTLU_92966, OSTLU_13038, OSTLU_28063, OSTLU_27035, OSTLU_27800, OSTLU_27941, OSTLU_26478, OSTLU_14201, OSTLU_25116, OSTLU_29137, OSTLU_30367, OSTLU_32949, OSTLU_15149, OSTLU_16598,
OSTLU_32299, OSTLU_17021, OSTLU_30878, OSTLU_9337, OSTLU_93707, OSTLU_93878, OSTLU_15754, OSTLU_25847, OSTLU_14733, SDG3517, OSTLU_31302, OSTLU_35942, OSTLU_30929, OSTLU_26294, OSTLU_14510, OSTLU_32863, OSTLU_28311, OSTLU_27190, OSTLU_31404, OSTLU_18762, OSTLU_28458, OSTLU_31032, OSTLU_29542, OSTLU_27860, OSTLU_29254,
OSTLU_30672, OSTLU_30621, OSTLU_93408, OSTLU_40916, OSTLU_94305, OSTLU_33166, OSTLU_28315, OSTLU_93853, OSTLU_25220, OSTLU_94051, OSTLU_28172, OSTLU_94057, OSTLU_29371, OSTLU_28872, OSTLU_25087, OSTLU_30819, OSTLU_93856, OSTLU_24296, OSTLU_93602, OSTLU_29895, OSTLU_9952, OSTLU_27288, OSTLU_88679, OSTLU_32816, OSTLU_31159,
OSTLU_30977, OSTLU_26006, OSTLU_18822, OSTLU_19107, OSTLU_41111, OSTLU_8494, OSTLU_92570, OSTLU_27771, OSTLU_9049, OSTLU_29082, OSTLU_14188, OSTLU_27007, OSTLU_29975, OSTLU_41681, OSTLU_30485, OSTLU_8924, OSTLU_27513, TPR1, OSTLU_29874, OSTLU_31262, OSTLU_10356, OSTLU_17016, OSTLU_89214, OSTLU_30585, OSTLU_92531,
OSTLU_93439, OSTLU_29376, OSTLU_28094, OSTLU_32405, OSTLU_13589, OSTLU_29550, OSTLU_29657, OSTLU_23960, OSTLU_93026, OSTLU_30722, OSTLU_30361, OSTLU_28449, OSTLU_32111, OSTLU_33127, OSTLU_27832, OSTLU_28004, OSTLU_28160, OSTLU_29146, OSTLU_26666, OSTLU_18357, OSTLU_93077, OSTLU_39676, OSTLU_7291, OSTLU_89681, OSTLU_28223,
OSTLU_7925, OSTLU_14317, OSTLU_94871, OSTLU_30741, OSTLU_27658, OSTLU_44626, OSTLU_92983, OSTLU_16804, OSTLU_32634, OSTLU_27989, OSTLU_13758, OSTLU_10514, OSTLU_539, OSTLU_31990, OSTLU_40732, OSTLU_34098, OSTLU_27406, OSTLU_27772, OSTLU_93452, OSTLU_88023, OSTLU_15908, OSTLU_32039, OSTLU_27231, OSTLU_16127, OSTLU_8298,
OSTLU_31779, OSTLU_93715, OSTLU_41951, OSTLU_9302, OSTLU_18148, OSTLU_7358, OSTLU_92438, OSTLU_26104, OSTLU_93416, OSTLU_18257, OSTLU_25533, OSTLU_18497, OSTLU_26881, OSTLU_93578, OSTLU_9903, OSTLU_13679, OSTLU_31855, OSTLU_27229, OSTLU_26579, OSTLU_26591, OSTLU_29361, OSTLU_10480, OSTLU_4555, OSTLU_33039, OSTLU_33478,
OSTLU_7626, OSTLU_24881, OSTLU_24600, OSTLU_94163, OSTLU_92729, OSTLU_19024, OSTLU_25921, OSTLU_31753, OSTLU_41962, OSTLU_28082, OSTLU_30752, OSTLU_19022, OSTLU_28759, OSTLU_29476, OSTLU_26090, OSTLU_49687, OSTLU_33487, OSTLU_87679, OSTLU_34854, OSTLU_28791, OSTLU_27866, OSTLU_18800, OSTLU_45407, OSTLU_31485, OSTLU_31484,
OSTLU_25476, OSTLU_14505, OSTLU_18871, OSTLU_27507, OSTLU_31805, OSTLU_31929, OSTLU_14532, OSTLU_30356, OSTLU_24196, OSTLU_93398, OSTLU_33214, OSTLU_19134, OSTLU_29418, OSTLU_29447, OSTLU_31847, OSTLU_31699, OSTLU_33076, OSTLU_32522, OSTLU_26387, OSTLU_27805, OSTLU_31587, Olu1, OSTLU_18298, Orfan14, OSTLU_26963,
OSTLU_27506, OSTLU_32521, OSTLU_88925, MRPS17, OSTLU_30983, OSTLU_28417, OSTLU_93682, OSTLU_94134, OSTLU_24368, OSTLU_33205, OSTLU_32874, OSTLU_33346, OSTLU_29216, OSTLU_27712, OSTLU_27886, OSTLU_89715, OSTLU_14584, OSTLU_32377, OSTLU_28245, OSTLU_92250, OSTLU_27423, OSTLU_93490, OSTLU_93172, OSTLU_33266, TPR3,
OSTLU_37011, OSTLU_32546, OSTLU_17783, OSTLU_35690, OSTLU_29658, OSTLU_93278, OSTLU_92947, OSTLU_31423, OSTLU_94078, Srp9, OSTLU_23889, OSTLU_33024, OSTLU_10386, OSTLU_29901, OSTLU_29340, OSTLU_25794, OSTLU_28274, OSTLU_35352, OSTLU_25151, OSTLU_29479, OSTLU_30370, OSTLU_27201, OSTLU_26829, OSTLU_18389, OSTLU_92429,
OSTLU_5713, OSTLU_18855, OSTLU_32738, OSTLU_93573, OSTLU_86172, OSTLU_27610, OSTLU_31365, OSTLU_31879, OSTLU_94154, OSTLU_92319, OSTLU_9208, OSTLU_33608, OSTLU_41967, OSTLU_13740, OSTLU_14688, OSTLU_26414, OSTLU_31888, OSTLU_32433, OSTLU_16713, OSTLU_26746, OSTLU_16406, OSTLU_31063, OSTLU_31028, OSTLU_28565, OSTLU_43047,
OSTLU_93143, AsnB, OSTLU_25507, SUFE, OSTLU_25015, OSTLU_40704, OSTLU_27430, OSTLU_30600, Rpl17r, OSTLU_28232, OSTLU_18697, OSTLU_26431, OSTLU_31268, OSTLU_30832, OSTLU_92070, OSTLU_28878, OSTLU_94690, OSTLU_93057, OSTLU_36919, OSTLU_26296, OSTLU_92397, OSTLU_28541, OSTLU_93877, OSTLU_27205, OSTLU_5165,
OSTLU_24924, OSTLU_8289, OSTLU_93295, OSTLU_15687, OSTLU_18573, OSTLU_93405, OSTLU_19207, OSTLU_34483, OSTLU_26970, OSTLU_17282, OSTLU_28211, OSTLU_26028, OSTLU_27607, OSTLU_35640, OSTLU_18114, OSTLU_27572, OSTLU_50811, OSTLU_26209, OSTLU_92808, OSTLU_35651, OSTLU_30755, OSTLU_17797, OSTLU_26992, OSTLU_93426, OSTLU_10513,
OSTLU_23821, OSTLU_26924, OSTLU_14378, OSTLU_27904, OSTLU_29154, OSTLU_92828, OSTLU_25775, OSTLU_14024, OSTLU_25275, OSTLU_30597, OSTLU_93535, OSTLU_93338, OSTLU_27466, OSTLU_18205, OSTLU_25095, OSTLU_27280, OSTLU_94478, OSTLU_29321, OSTLU_7611, OSTLU_32591, OSTLU_92060, OSTLU_29206, OSTLU_17597, OSTLU_31576, OSTLU_30036,
OSTLU_93830, OSTLU_31282, OSTLU_33522, OSTLU_18809, OSTLU_29078, OSTLU_33365, OSTLU_28079, OSTLU_92996, OSTLU_26892, OSTLU_24784, OSTLU_18337, OSTLU_30451, OSTLU_26548, OSTLU_41313, OSTLU_18662, OSTLU_13752, OSTLU_23992, OSTLU_32318, OSTLU_8083, OSTLU_27532, OSTLU_26814, OSTLU_16909, OSTLU_30265, OSTLU_17799, OSTLU_4617,
OSTLU_33244, OSTLU_31127, OSTLU_26742, OSTLU_30923, OSTLU_38638, OSTLU_25467, OSTLU_32489, OSTLU_24399, OSTLU_93786, OSTLU_24852, OSTLU_92557, OSTLU_16992, OSTLU_27277, OSTLU_26799, OSTLU_29384, TPR1a, OSTLU_93684, OSTLU_33030, OSTLU_14628, OSTLU_37312, OSTLU_93753, OSTLU_93155, OSTLU_28822, OSTLU_29441, OSTLU_17653,
OSTLU_29929, OSTLU_32230, OSTLU_92293, OSTLU_27687, OSTLU_33387, OSTLU_14281, OSTLU_92450, OSTLU_18023, OSTLU_26933, OSTLU_32669, OSTLU_29407, OSTLU_29791, OSTLU_29861, OSTLU_26684, OSTLU_9086, OSTLU_9315, OSTLU_26538, OSTLU_15541, OSTLU_7434, OSTLU_34165, OSTLU_32940, OSTLU_28250, OSTLU_32723, OSTLU_26469, OSTLU_93733,
OSTLU_26480, OSTLU_32288, OSTLU_27637, OSTLU_7447, OSTLU_29159, OSTLU_32600, OSTLU_33599, OSTLU_27912, OSTLU_15949, OSTLU_26222, OSTLU_44356, OSTLU_32866, OSTLU_26137, OSTLU_45061, OSTLU_28514, OSTLU_18813, OSTLU_26270, OSTLU_28127, OSTLU_13773, OSTLU_14839, OSTLU_92717, OSTLU_26449, OSTLU_31988, OSTLU_28470, OSTLU_14533,
OSTLU_30177, OSTLU_32734, OSTLU_7186, OSTLU_39123, OSTLU_92721, OSTLU_33640, OSTLU_2105, OSTLU_28159, OSTLU_30984, OSTLU_28246, OSTLU_88828, OSTLU_28447, OSTLU_9589, OSTLU_8287, OSTLU_28610, OSTLU_27098, OSTLU_94638, CHR3525, OSTLU_29643, OSTLU_29424, OSTLU_92602, OSTLU_92911, OSTLU_29515, OSTLU_30849, OSTLU_92549

MapMan bin: not assigned > not annotated
Identifier: 35.2
Parent bin: not assigned
